Organism: Halococcus thailandensis JCM 13552. Proteins placed by automatic annotation (unreviewed entries).

Sub-pathway: (R)-mevalonate from acetyl-CoA
Step 3 of 3: hydroxymethylglutaryl-CoA reductase (NADPH) (EC 1.1.1.34). Genes: C451_16305 (M0MY88)
  (R)-mevalonate + 2 NADP(+) + CoA = (3S)-3-hydroxy-3-methylglutaryl-CoA + 2 NADPH + 2 H(+) [RHEA:15989]

Pathway: (R)-mevalonate biosynthesis (metabolic intermediate biosynthesis) in Halococcus thailandensis JCM 13552.
